Amino acid metabolism > biosynthesis > glutamate family > arginine and ornithine transporter
Durio zibethinus, MapMan bin assignment (PLAZA 5.0)

Identifier: 4.1.1.3
Parent bin: Amino acid metabolism > biosynthesis > glutamate family

Genes assigned to this bin (1):
- Duzib235G1012
